# Cellular respiration > glycolysis > cytosolic glycolysis > glyceraldehyde 3-phosphate dehydrogenase activities > NADP-dependent glyceraldehyde 3-phosphate dehydrogenase

Organism: Zea mays
Source: MapMan bin assignment (PLAZA 5.0)

Genes assigned to this bin (1):
- LOC542583 (glyceraldehyde-3-phosphate deHaseN1)

Identifier: 2.1.1.4.2
Parent bin: Cellular respiration > glycolysis > cytosolic glycolysis > glyceraldehyde 3-phosphate dehydrogenase activities
